A KEGG organism pathway
Organism: Saccharopolyspora erythraea (Prokaryotes > Bacteria > Actinomycetota > Saccharopolyspora)
Genes are placed on KEGG's reference pathway by orthology. The organism may not use every step.

[Reaction sequence 1]
Step 1: Chorismate => Anthranilate. Chorismate + Ammonia <=> Anthranilate + Pyruvate + H2O (R00985, EC 4.1.3.27). Catalysed by anthranilate synthase component I: trpE (SACE_5753), trpE (SACE_2689); anthranilate synthase component II: SACE_5354. Alternatively: Chorismate + L-Glutamine <=> Anthranilate + Pyruvate + L-Glutamate (R00986, EC 4.1.3.27). Catalysed by anthranilate synthase component I: trpE; anthranilate synthase component II: SACE_5354.
Step 2: Anthranilate <=> N-(5-Phospho-D-ribosyl)anthranilate. N-(5-Phospho-D-ribosyl)anthranilate + Diphosphate <=> Anthranilate + 5-Phospho-alpha-D-ribose 1-diphosphate (R01073, EC 2.4.2.18). Catalysed by anthranilate phosphoribosyltransferase: trpD (SACE_1681).
Step 3: N-(5-Phospho-D-ribosyl)anthranilate <=> 1-(2-Carboxyphenylamino)-1-deoxy-D-ribulose 5-phosphate (R03509, EC 5.3.1.24). Catalysed by phosphoribosyl isomerase A: hisA (SACE_5759).
Step 4: 1-(2-Carboxyphenylamino)-1-deoxy-D-ribulose 5-phosphate <=> Indoleglycerol phosphate. 1-(2-Carboxyphenylamino)-1-deoxy-D-ribulose 5-phosphate <=> Indoleglycerol phosphate + CO2 + H2O (R03508, EC 4.1.1.48). Catalysed by indole-3-glycerol phosphate synthase: trpC (SACE_5750).
Step 5: Indoleglycerol phosphate <=> L-Tryptophan. L-Serine + Indoleglycerol phosphate <=> L-Tryptophan + D-Glyceraldehyde 3-phosphate + H2O (R02722, EC 4.2.1.20). Catalysed by tryptophan synthase alpha chain: trpA (SACE_5748); tryptophan synthase beta chain: trpB (SACE_5749).

[Reaction sequence 2 (genes listed for only part of it)]
Step 1: Phosphoenolpyruvate + D-Erythrose 4-phosphate => 2-Dehydro-3-deoxy-D-arabino-heptonate 7-phosphate. Phosphoenolpyruvate + D-Erythrose 4-phosphate + H2O <=> 2-Dehydro-3-deoxy-D-arabino-heptonate 7-phosphate + Orthophosphate (R01826, EC 2.5.1.54). Catalysed by 3-deoxy-7-phosphoheptulonate synthase: aroG (SACE_1708), aroH (SACE_2874), aroH (SACE_5545), SACE_6347, aroH (SACE_4114).
Step 2: 2-Dehydro-3-deoxy-D-arabino-heptonate 7-phosphate => 3-Dehydroquinate. 2-Dehydro-3-deoxy-D-arabino-heptonate 7-phosphate <=> 3-Dehydroquinate + Orthophosphate (R03083, EC 4.2.3.4). Catalysed by 3-dehydroquinate synthase: aroB (SACE_2067).
Step 3: 3-Dehydroquinate <=> 3-Dehydroshikimate. 3-Dehydroquinate <=> 3-Dehydroshikimate + H2O (R03084, EC 4.2.1.10). Catalysed by 3-dehydroquinate dehydratase II: aroQ-2 (SACE_2068).
Step 4: 3-Dehydroshikimate <=> Shikimate. Reaction R02413. No gene is listed for this step.
Step 5: Shikimate => Shikimate 3-phosphate. ATP + Shikimate <=> ADP + Shikimate 3-phosphate (R02412, EC 2.7.1.71). Catalysed by shikimate kinase: aroK (SACE_2066).
Step 6: Shikimate 3-phosphate <=> 5-O-(1-Carboxyvinyl)-3-phosphoshikimate. Phosphoenolpyruvate + Shikimate 3-phosphate <=> Orthophosphate + 5-O-(1-Carboxyvinyl)-3-phosphoshikimate (R03460, EC 2.5.1.19). Catalysed by 3-phosphoshikimate 1-carboxyvinyltransferase: aroA (SACE_6435).
Step 7: 5-O-(1-Carboxyvinyl)-3-phosphoshikimate => Chorismate. 5-O-(1-Carboxyvinyl)-3-phosphoshikimate <=> Chorismate + Orthophosphate (R01714, EC 4.2.3.5). Catalysed by chorismate synthase: aroF (SACE_2065).

[Reaction sequence 3]
Step 1: Chorismate <=> Prephenate (R01715, EC 5.4.99.5). Catalysed by chorismate mutase: aroH (SACE_7067), SACE_6683.
Step 2: Prephenate => Phenylpyruvate. Prephenate <=> Phenylpyruvate + H2O + CO2 (R01373, EC 4.2.1.51, 4.2.1.91). Catalysed by cyclohexadienyl dehydratase: pheC (SACE_1605); prephenate dehydratase: pheA (SACE_0152).
Step 3: Phenylpyruvate <=> L-Phenylalanine. L-Phenylalanine + 2-Oxoglutarate <=> Phenylpyruvate + L-Glutamate (R00694, EC 2.6.1.1, 2.6.1.9). Catalysed by aspartate aminotransferase: aspC (SACE_6874); histidinol-phosphate aminotransferase: cobC (SACE_1581), hisC2 (SACE_0217), hisC-1 (SACE_5777), hisC2 (SACE_4645).

[Reaction sequence 4]
Step 1: Chorismate <=> Prephenate. Reaction R01715 (aroH, SACE_6683), as in step 1 of reaction sequence 3.
Step 2: Prephenate <=> 3-(4-Hydroxyphenyl)pyruvate. Prephenate + NAD+ <=> 3-(4-Hydroxyphenyl)pyruvate + CO2 + NADH + H+ (R01728, EC 1.3.1.12). Catalysed by prephenate dehydrogenase: tyrA (SACE_0231).
Step 3: 3-(4-Hydroxyphenyl)pyruvate <=> L-Tyrosine. L-Tyrosine + 2-Oxoglutarate <=> 3-(4-Hydroxyphenyl)pyruvate + L-Glutamate (R00734, EC 2.6.1.1, 2.6.1.9). Catalysed by aspartate aminotransferase: aspC; histidinol-phosphate aminotransferase: cobC, hisC2, hisC-1.

[Further reactions]
* L-Arogenate => L-Phenylalanine. L-Arogenate <=> L-Phenylalanine + H2O + CO2 (R00691, EC 4.2.1.51, 4.2.1.91). Catalysed by cyclohexadienyl dehydratase: pheC; prephenate dehydratase: pheA.
* Indoleglycerol phosphate <=> Indole. Indoleglycerol phosphate <=> Indole + D-Glyceraldehyde 3-phosphate (R02340, EC 4.2.1.20). Catalysed by tryptophan synthase alpha chain: trpA; tryptophan synthase beta chain: trpB.
* Indole => L-Tryptophan. L-Serine + Indole <=> L-Tryptophan + H2O (R00674, EC 4.2.1.20). Catalysed by tryptophan synthase alpha chain: trpA; tryptophan synthase beta chain: trpB.

This pathway is Phenylalanine, tyrosine and tryptophan biosynthesis - Saccharopolyspora erythraea.
KEGG pathway sen00400
Class: Metabolism > Amino acid metabolism

[Modules complete in this genome]
* Tryptophan biosynthesis, chorismate => tryptophan (M00023)
